A KEGG organism pathway
Organism: Croceimicrobium hydrocarbonivorans (Prokaryotes > Bacteria > Bacteroidota > Croceimicrobium)
Derived from the reference map by orthology, which does not show that the pathway is active here.

Genes:
  H4K34_05415: endonuclease III [K10773; EC 3.2.2.-, 4.2.99.18]
  H4K34_01275: uracil-DNA glycosylase [K03648; EC 3.2.2.27]
  mutY (H4K34_12095): A/G-specific adenine glycosylase [K03575; EC 3.2.2.31]
  H4K34_08355: DNA-3-methyladenine glycosylase [K03652; EC 3.2.2.21]
  H4K34_17450: Fpg/Nei family DNA glycosylase [K10563; EC 3.2.2.23, 4.2.99.18]
  H4K34_15565: DNA-3-methyladenine glycosylase I [K01246; EC 3.2.2.20]
  xth (H4K34_06930): exodeoxyribonuclease III [K01142; EC 3.1.11.2]
  polA (H4K34_09860): DNA polymerase I [K02335; EC 2.7.7.7]
  recJ (H4K34_06305): single-stranded-DNA-specific exonuclease RecJ [K07462; EC 3.1.-.-]
  ligA (H4K34_17190): NAD-dependent DNA ligase LigA [K01972; EC 6.5.1.2]

Name of this pathway: Base excision repair - Croceimicrobium hydrocarbonivorans
KEGG pathway chyd03410
Class: Genetic Information Processing > Replication and repair
